Target: Mrps24
Organism: Mus musculus (translated from human by orthology)
Evidence: text mining, prediction, high-throughput screens or automatic expansion of pathway diagrams; not curated as such by hand
Identifier: Q9CQV5
Protein name: Small ribosomal subunit protein uS3m

Text-mined or predicted regulation:
1. Transcription factors without a cited paper, each regulates transcription of Mrps24: Ctcf, E2f1, Egr1, Esr1, Ets1, Foxp1, Hnf4a, Stat1 [PAZAR, DoRothEA confidence D]